# Inositol phosphate metabolism - Escherichia coli BL21(DE3)
KEGG pathway ebe00562
Organism: Escherichia coli BL21(DE3) (Prokaryotes > Bacteria > Enterobacteria > Escherichia)
Genes are placed on KEGG's reference pathway by orthology. The organism may not use every step.
Class: Metabolism > Carbohydrate metabolism

Reactions
1D-myo-Inositol 3-phosphate => myo-Inositol. 1D-myo-Inositol 3-phosphate + H2O <=> myo-Inositol + Orthophosphate (R01187, EC 3.1.3.25). Catalysed by myo-inositol-1(or 4)-monophosphatase: suhB (B21_02389).
Inositol 1-phosphate => myo-Inositol. Inositol 1-phosphate + H2O <=> myo-Inositol + Orthophosphate (R01185, EC 3.1.3.25). Catalysed by myo-inositol-1(or 4)-monophosphatase: suhB.
Glycerone phosphate => D-Glyceraldehyde 3-phosphate. D-Glyceraldehyde 3-phosphate <=> Glycerone phosphate (R01015, EC 5.3.1.1). Catalysed by triosephosphate isomerase (TIM): tpiA (B21_03753).
myo-Inositol 4-phosphate => myo-Inositol. myo-Inositol 4-phosphate + H2O <=> myo-Inositol + Orthophosphate (R01186, EC 3.1.3.25). Catalysed by myo-inositol-1(or 4)-monophosphatase: suhB.
Phytic acid => Inositol 1,2,3,5,6-pentakisphosphate. Phytic acid + H2O <=> Inositol 1,2,3,5,6-pentakisphosphate + Orthophosphate (R03372, EC 3.1.3.26). Catalysed by 4-phytase / acid phosphatase: appA (B21_00990).

Compounds on the reference map, across all species
Acetyl-CoA; D-Glucose 6-phosphate; Glycerone phosphate; D-Glyceraldehyde 3-phosphate; myo-Inositol; D-Glucuronate; 3-Oxopropanoate; D-Tagaturonate; 1,2-Diacyl-sn-glycerol; 2,4,6/3,5-Pentahydroxycyclohexanone; Inositol 1-phosphate; 1-Phosphatidyl-D-myo-inositol; Phytic acid; 1D-myo-Inositol 1,4-bisphosphate; 1D-myo-Inositol 1,3,4-trisphosphate; D-myo-Inositol 1,4,5-trisphosphate; 1D-myo-Inositol 1,3,4,5-tetrakisphosphate; 1-Phosphatidyl-1D-myo-inositol 4-phosphate; 1D-myo-Inositol 1,3,4,5,6-pentakisphosphate; myo-Inositol 4-phosphate; D-Bornesitol; L-Bornesitol; 1D-myo-Inositol 3-phosphate; D-myo-Inositol 1,3-bisphosphate; D-myo-Inositol 3,4-bisphosphate; 3D-3,5/4-Trihydroxycyclohexane-1,2-dione; 1D-myo-Inositol 1,3,4,6-tetrakisphosphate; 1D-myo-Inositol 3,4,5,6-tetrakisphosphate; 1-Phosphatidyl-1D-myo-inositol 3-phosphate; D-myo-Inositol 1,2,4,5,6-pentakisphosphate; Inositol 1,2,3,5,6-pentakisphosphate; 1-Phosphatidyl-D-myo-inositol 4,5-bisphosphate; Phosphatidylinositol-3,4,5-trisphosphate; scyllo-Inositol; 2-Deoxy-5-keto-D-gluconic acid; 2-Deoxy-5-keto-D-gluconic acid 6-phosphate; 1-Phosphatidyl-1D-myo-inositol 3,4-bisphosphate; 1D-myo-Inositol 1,4,5,6-tetrakisphosphate; 1-Phosphatidyl-1D-myo-inositol 3,5-bisphosphate; 1-Phosphatidyl-1D-myo-inositol 5-phosphate; 5-Deoxy-D-glucuronate; CDP-1L-myo-inositol; Bis(1L-myo-inositol)-3,1'-phosphate 1-phosphate; 1D-chiro-Inositol; 1-Keto-D-chiro-inositol; 3-Dehydro-scyllo-inosose; 5-Dehydro-L-gluconate

Related pathways
Glycolysis / Gluconeogenesis; Citrate cycle (TCA cycle); Pentose and glucuronate interconversions; Glycerophospholipid metabolism
